Organism: Candidatus Methylospira mobilis Shm1, genome GCF_009498235.1 (Gammaproteobacteria); 12 of 12 orthologous groups of one pathway present.

- ModA, ABC-type molybdate transport system, periplasmic component (COG0725): F6R98_RS01710 (WP_153247477.1, 262 aa), F6R98_RS01785 (WP_194270090.1, 250 aa)
- ModB, ABC-type molybdate transport system, permease component (COG4149): F6R98_RS01780 (WP_228125034.1, 220 aa), F6R98_RS05110 (WP_153248065.1, 239 aa)
- ModC, ABC-type molybdate transport system, ATPase component (COG4148): F6R98_RS01775 (WP_153247489.1, 361 aa), F6R98_RS02125 (WP_153247549.1, 397 aa), F6R98_RS05115 (WP_153248066.1, 365 aa)
- MoaA, GTP 3',8-cyclase MoaA (COG2896; EC 4.1.99.22): F6R98_RS01680 (WP_153247471.1, 337 aa)
- MoaC, Molybdenum cofactor biosynthesis enzyme MoaC (COG0315; EC 4.6.1.17): F6R98_RS21175 (WP_153250783.1, 164 aa)
- MoaE, Molybdopterin synthase catalytic subunit MoaE (COG0314; EC 2.8.1.12): F6R98_RS18420 (WP_153250316.1, 146 aa)
- MoaD, Molybdopterin synthase sulfur carrier subunit MoaD (COG1977; EC 2.8.1.12): F6R98_RS18415 (WP_153250315.1, 77 aa)
- MobA, Molybdopterin-guanine dinucleotide biosynthesis protein A (COG0746; EC 2.7.7.77): F6R98_RS00685 (WP_153247293.1, 196 aa)
- MobB, Molybdopterin-guanine dinucleotide biosynthesis adapter protein (COG1763): F6R98_RS05075 (WP_153250911.1, 177 aa)
- ThiF, Molybdopterin biosynthesis adenylyltransferase (COG0476; EC 2.7.7.80): F6R98_RS16570 (WP_153250004.1, 247 aa)
- MoeA, Molybdopterin Mo-transferase (COG0303; EC 2.10.1.1): F6R98_RS03650 (WP_153247815.1, 426 aa)
- MoaB, Molybdopterin adenylyltransferase MoaB/MogA (COG0521; EC 2.7.7.75): F6R98_RS03350 (WP_153247763.1, 173 aa)

Pathway or system: Molybdopterin biosynthesis.
